Carotenoid biosynthesis - Bathycoccus prasinos
KEGG pathway bpg00906
Organism: Bathycoccus prasinos (Eukaryotes > Plants > Green algae > Mamiellophyceae)
The steps and any description are KEGG's general ones. This genome's genes are matched to them by orthology.
Class: Metabolism > Metabolism of terpenoids and polyketides

## Lycopene biosynthesis, geranylgeranyl-PP => lycopene (module M00097, complete in this genome)
1) Geranylgeranyl diphosphate => Prephytoene diphosphate. 2 Geranylgeranyl diphosphate <=> Diphosphate + Prephytoene diphosphate (R02065, EC 2.5.1.32). Catalysed by 15-cis-phytoene synthase: Bathy03g04230.
2) Prephytoene diphosphate => 15-cis-Phytoene. Prephytoene diphosphate <=> Diphosphate + 15-cis-Phytoene (R04218, EC 2.5.1.32). Catalysed by 15-cis-phytoene synthase: Bathy03g04230.
3) 15-cis-Phytoene => 15,9'-dicis-Phytofluene. 15-cis-Phytoene + Plastoquinone <=> 15,9'-dicis-Phytofluene + Plastoquinol (R09653, EC 1.3.5.5). Catalysed by 15-cis-phytoene desaturase: Bathy11g01800, Bathy11g03090.
4) 15,9'-dicis-Phytofluene => 9,15,9'-tricis-zeta-Carotene. 15,9'-dicis-Phytofluene + Plastoquinone <=> 9,15,9'-tricis-zeta-Carotene + Plastoquinol (R09654, EC 1.3.5.5). Catalysed by 15-cis-phytoene desaturase: Bathy11g01800, Bathy11g03090.
5) 9,15,9'-tricis-zeta-Carotene => 9,9'-dicis-zeta-Carotene. Reaction R09655. No gene is listed for this step.
6) 9,9'-dicis-zeta-Carotene => 7,9,9'-tricis-Neurosporene. Reaction R09656. No gene is listed for this step.
7) 7,9,9'-tricis-Neurosporene => 7,9,7',9'-tetracis-Lycopene. Reaction R09658. No gene is listed for this step.
8) 7,9,7',9'-tetracis-Lycopene => Lycopene. Reaction R07512. No gene is listed for this step.
9) From the product of step 2: 15-cis-Phytoene => all-trans-Phytofluene. 15-cis-Phytoene + Acceptor <=> all-trans-Phytofluene + Reduced acceptor (R09692, EC 1.3.99.30). Catalysed by phytoene desaturase (3,4-didehydrolycopene-forming): Bathy15g02080.
10) all-trans-Phytofluene => all-trans-zeta-Carotene. all-trans-Phytofluene + Acceptor <=> all-trans-zeta-Carotene + Reduced acceptor (R04787, EC 1.3.5.5, 1.3.99.30). Catalysed by 15-cis-phytoene desaturase: Bathy11g01800, Bathy11g03090; phytoene desaturase (3,4-didehydrolycopene-forming): Bathy15g02080.
11) all-trans-zeta-Carotene => all-trans-Neurosporene. all-trans-zeta-Carotene + Reduced acceptor + Oxygen <=> all-trans-Neurosporene + 2 H2O + Acceptor (R04798, EC 1.3.99.30). Catalysed by phytoene desaturase (3,4-didehydrolycopene-forming): Bathy15g02080.
12) all-trans-Neurosporene => Lycopene. all-trans-Neurosporene + Reduced acceptor + Oxygen <=> Lycopene + Acceptor + 2 H2O (R04800, EC 1.3.99.30). Catalysed by phytoene desaturase (3,4-didehydrolycopene-forming): Bathy15g02080.

## Xanthophyll cycle (module M01046, complete in this genome)
1) Violaxanthin => Antheraxanthin. Violaxanthin + Ascorbate <=> Antheraxanthin + Dehydroascorbate + H2O (R07178, EC 1.23.5.1). Catalysed by violaxanthin de-epoxidase: Bathy07g04400.
2) Antheraxanthin => Zeaxanthin. Antheraxanthin + Ascorbate <=> Zeaxanthin + Dehydroascorbate + H2O (R07179, EC 1.23.5.1). Catalysed by violaxanthin de-epoxidase: Bathy07g04400.
3) Zeaxanthin => Antheraxanthin. Zeaxanthin + 2 Reduced ferredoxin + 2 H+ + Oxygen <=> Antheraxanthin + 2 Oxidized ferredoxin + H2O (R06946, EC 1.14.15.21). Catalysed by zeaxanthin epoxidase: Bathy07g04390, Bathy14g02700.
4) Antheraxanthin => Violaxanthin. Antheraxanthin + 2 Reduced ferredoxin + 2 H+ + Oxygen <=> Violaxanthin + 2 Oxidized ferredoxin + H2O (R06947, EC 1.14.15.21). Catalysed by zeaxanthin epoxidase: Bathy07g04390, Bathy14g02700.

## Lutein biosynthesis, plants, lycopene => lutein (module M01040, partly present)
1) Lycopene => delta-Carotene. Reaction R06963. No gene is listed for this step.
2) delta-Carotene => alpha-Carotene. Reaction R06962. No gene is listed for this step.
3) alpha-Carotene => Zeinoxanthin. alpha-Carotene + 2 Reduced ferredoxin + H+ + Oxygen <=> Zeinoxanthin + 2 Oxidized ferredoxin + H2O (R07530, EC 1.14.15.24, 1.14.-.-). Catalysed by beta-carotene 3-hydroxylase: Bathy11g02040; beta-ring hydroxylase: Bathy04g02170.
4) Zeinoxanthin => Lutein. Zeinoxanthin + [Reduced NADPH---hemoprotein reductase] + Oxygen <=> Lutein + [Oxidized NADPH---hemoprotein reductase] + H2O (R07531, EC 1.14.14.158). Catalysed by carotenoid epsilon hydroxylase: Bathy10g01980.

## Zeaxanthin biosynthesis, lycopene => beta-carotene => zeaxanthin (module M01045, partly present)
1) Lycopene => gamma-Carotene. Reaction R05341. No gene is listed for this step.
2) gamma-Carotene => beta-Carotene. Reaction R03824. No gene is listed for this step.
3) beta-Carotene => beta-Cryptoxanthin. beta-Carotene + 2 Reduced ferredoxin + H+ + Oxygen <=> beta-Cryptoxanthin + 2 Oxidized ferredoxin + H2O (R07558, EC 1.14.15.24, 1.14.-.-). Catalysed by beta-carotene 3-hydroxylase: Bathy11g02040; beta-ring hydroxylase: Bathy04g02170.
4) beta-Cryptoxanthin => Zeaxanthin. beta-Cryptoxanthin + 2 Reduced ferredoxin + H+ + Oxygen <=> Zeaxanthin + 2 Oxidized ferredoxin + H2O (R07559, EC 1.14.15.24, 1.14.-.-). Catalysed by beta-carotene 3-hydroxylase: Bathy11g02040; beta-ring hydroxylase: Bathy04g02170.

## Further reactions
Canthaxanthin => Phoenicoxanthin. Canthaxanthin + 2 Reduced ferredoxin + H+ + Oxygen <=> Phoenicoxanthin + 2 Oxidized ferredoxin + H2O (R07568, EC 1.14.15.24). Catalysed by beta-carotene 3-hydroxylase: Bathy11g02040.
Phoenicoxanthin => Astaxanthin. Phoenicoxanthin + 2 Reduced ferredoxin + H+ + Oxygen <=> Astaxanthin + 2 Oxidized ferredoxin + H2O (R07572, EC 1.14.15.24). Catalysed by beta-carotene 3-hydroxylase: Bathy11g02040.
Lycopene => 3,4-Dehydrolycopene. Lycopene + Reduced acceptor + Oxygen <=> 3,4-Dehydrolycopene + Acceptor + H2O (R07518, EC 1.3.99.30). Catalysed by phytoene desaturase (3,4-didehydrolycopene-forming): Bathy15g02080.
Prephytoene diphosphate => 15-cis-Phytoene. Prephytoene diphosphate <=> all-trans-Phytoene + Diphosphate (R07270, EC 2.5.1.32). Catalysed by 15-cis-phytoene synthase: Bathy03g04230.
15-cis-Phytoene => all-trans-Phytofluene. all-trans-Phytoene + Acceptor <=> all-trans-Phytofluene + Reduced acceptor (R04786, EC 1.3.5.5). Catalysed by 15-cis-phytoene desaturase: Bathy11g01800, Bathy11g03090.
alpha-Carotene => alpha-Cryptoxanthin. alpha-Carotene + [Reduced NADPH---hemoprotein reductase] + Oxygen <=> alpha-Cryptoxanthin + [Oxidized NADPH---hemoprotein reductase] + H2O (R07850, EC 1.14.14.158). Catalysed by carotenoid epsilon hydroxylase: Bathy10g01980.
alpha-Cryptoxanthin => Lutein. alpha-Cryptoxanthin + 2 Reduced ferredoxin + H+ + Oxygen <=> Lutein + 2 Oxidized ferredoxin + H2O (R07851, EC 1.14.15.24). Catalysed by beta-carotene 3-hydroxylase: Bathy11g02040.
Echinenone => 3'-Hydroxyechinenone. Echinenone + 2 Reduced ferredoxin + H+ + Oxygen <=> 3'-Hydroxyechinenone + 2 Oxidized ferredoxin + H2O (R07561, EC 1.14.15.24). Catalysed by beta-carotene 3-hydroxylase: Bathy11g02040.
3'-Hydroxyechinenone => Adonixanthin. 3'-Hydroxyechinenone + 2 Reduced ferredoxin + H+ + Oxygen <=> Adonixanthin + 2 Oxidized ferredoxin + H2O (R07569, EC 1.14.15.24). Catalysed by beta-carotene 3-hydroxylase: Bathy11g02040.
Echinenone => 3-Hydroxyechinenone. Echinenone + 2 Reduced ferredoxin + H+ + Oxygen <=> 3-Hydroxyechinenone + 2 Oxidized ferredoxin + H2O (R07562, EC 1.14.15.24). Catalysed by beta-carotene 3-hydroxylase: Bathy11g02040.
3-Hydroxyechinenone => Adonixanthin. 3-Hydroxyechinenone + 2 Reduced ferredoxin + H+ + Oxygen <=> Adonixanthin + 2 Oxidized ferredoxin + H2O (R07570, EC 1.14.15.24). Catalysed by beta-carotene 3-hydroxylase: Bathy11g02040.

## Modules complete in this genome
Lycopene biosynthesis, geranylgeranyl-PP => lycopene (M00097)
Xanthophyll cycle (M01046)
